Ascorbate and aldarate metabolism - Nitratireductor rhodophyticola
KEGG pathway nrh00053
Organism: Nitratireductor rhodophyticola (Prokaryotes > Bacteria > Alphaproteobacteria > Nitratireductor)
Genes are placed on KEGG's reference pathway by orthology. The organism may not use every step.
Class: Metabolism > Carbohydrate metabolism

Reactions:
- L-Gulonate <=> L-Gulono-1,4-lactone. L-Gulono-1,4-lactone + H2O <=> L-Gulonate (R02933, EC 3.1.1.17). Catalysed by gluconolactonase: T8J41_04775.
- L-Galactose => L-Galactono-1,4-lactone. L-Galactose + NAD+ <=> L-Galactono-1,4-lactone + NADH + H+ (R07675, EC 1.1.1.122). Catalysed by D-threo-aldose 1-dehydrogenase: T8J41_21615.
- D-Glucuronolactone <=> D-Glucarate. D-Glucuronolactone + NAD+ + 2 H2O <=> D-Glucarate + NADH + H+ (R02957, EC 1.2.1.3). Catalysed by aldehyde dehydrogenase (NAD+): T8J41_02170, T8J41_11165, T8J41_20040, T8J41_22240.
- D-Glucarate <=> 5-Dehydro-4-deoxy-D-glucarate. D-Glucarate <=> 5-Dehydro-4-deoxy-D-glucarate + H2O (R02752, EC 4.2.1.40). Catalysed by glucarate dehydratase: T8J41_09575.
- 2,5-Dioxopentanoate <=> 2-Oxoglutarate. 2,5-Dioxopentanoate + NADP+ + H2O <=> 2-Oxoglutarate + NADPH + H+ (R00264, EC 1.2.1.26, 1.2.1.3). Catalysed by aldehyde dehydrogenase (NAD+): T8J41_02170, T8J41_11165, T8J41_20040, T8J41_22240; 2,5-dioxopentanoate dehydrogenase: T8J41_05260.
- D-Glucarate <=> 2-Dehydro-3-deoxy-D-glucarate. D-Glucarate <=> 2-Dehydro-3-deoxy-D-glucarate + H2O (R08056, EC 4.2.1.40). Catalysed by glucarate dehydratase: T8J41_09575.
